Pathway: Phenylalanine, tyrosine and tryptophan biosynthesis - Candidatus Protofrankia datiscae
KEGG pathway fsy00400
Organism: Candidatus Protofrankia datiscae (Prokaryotes > Bacteria > Actinomycetota > Protofrankia)
Genes are placed on KEGG's reference pathway by orthology. The organism may not use every step.
Class: Metabolism > Amino acid metabolism

Shikimate pathway, phosphoenolpyruvate + erythrose-4P => chorismate (module M00022, partly present)
Step 1: Phosphoenolpyruvate + D-Erythrose 4-phosphate => 2-Dehydro-3-deoxy-D-arabino-heptonate 7-phosphate. Phosphoenolpyruvate + D-Erythrose 4-phosphate + H2O <=> 2-Dehydro-3-deoxy-D-arabino-heptonate 7-phosphate + Orthophosphate (R01826, EC 2.5.1.54). Catalysed by 3-deoxy-7-phosphoheptulonate synthase: FsymDg_3145.
Step 2: 2-Dehydro-3-deoxy-D-arabino-heptonate 7-phosphate => 3-Dehydroquinate. 2-Dehydro-3-deoxy-D-arabino-heptonate 7-phosphate <=> 3-Dehydroquinate + Orthophosphate (R03083, EC 4.2.3.4). Catalysed by 3-dehydroquinate synthase: FsymDg_3325.
Step 3: 3-Dehydroquinate <=> 3-Dehydroshikimate. 3-Dehydroquinate <=> 3-Dehydroshikimate + H2O (R03084, EC 4.2.1.10). Catalysed by 3-dehydroquinate dehydratase II: FsymDg_3324.
Step 4: 3-Dehydroshikimate <=> Shikimate. Reaction R02413. No gene is listed for this step.
Step 5: Shikimate => Shikimate 3-phosphate. ATP + Shikimate <=> ADP + Shikimate 3-phosphate (R02412, EC 2.7.1.71). Catalysed by shikimate kinase: FsymDg_3326.
Step 6: Shikimate 3-phosphate <=> 5-O-(1-Carboxyvinyl)-3-phosphoshikimate. Phosphoenolpyruvate + Shikimate 3-phosphate <=> Orthophosphate + 5-O-(1-Carboxyvinyl)-3-phosphoshikimate (R03460, EC 2.5.1.19). Catalysed by 3-phosphoshikimate 1-carboxyvinyltransferase: FsymDg_0962.
Step 7: 5-O-(1-Carboxyvinyl)-3-phosphoshikimate => Chorismate. 5-O-(1-Carboxyvinyl)-3-phosphoshikimate <=> Chorismate + Orthophosphate (R01714, EC 4.2.3.5). Catalysed by chorismate synthase: FsymDg_3327.

Tryptophan biosynthesis, chorismate => tryptophan (module M00023, partly present)
Step 1: Chorismate => Anthranilate. Chorismate + Ammonia <=> Anthranilate + Pyruvate + H2O (R00985, EC 4.1.3.27). Catalysed by anthranilate synthase component I: FsymDg_2820. Alternatively: Chorismate + L-Glutamine <=> Anthranilate + Pyruvate + L-Glutamate (R00986, EC 4.1.3.27). Catalysed by anthranilate synthase component I: FsymDg_2820.
Step 2: Anthranilate <=> N-(5-Phospho-D-ribosyl)anthranilate. N-(5-Phospho-D-ribosyl)anthranilate + Diphosphate <=> Anthranilate + 5-Phospho-alpha-D-ribose 1-diphosphate (R01073, EC 2.4.2.18). Catalysed by anthranilate phosphoribosyltransferase: FsymDg_3187.
Step 3: N-(5-Phospho-D-ribosyl)anthranilate <=> 1-(2-Carboxyphenylamino)-1-deoxy-D-ribulose 5-phosphate (R03509, EC 5.3.1.24). Catalysed by phosphoribosyl isomerase A: FsymDg_2833.
Step 4: 1-(2-Carboxyphenylamino)-1-deoxy-D-ribulose 5-phosphate <=> Indoleglycerol phosphate. 1-(2-Carboxyphenylamino)-1-deoxy-D-ribulose 5-phosphate <=> Indoleglycerol phosphate + CO2 + H2O (R03508, EC 4.1.1.48). Catalysed by indole-3-glycerol phosphate synthase: FsymDg_2818.
Step 5: Indoleglycerol phosphate <=> L-Tryptophan. L-Serine + Indoleglycerol phosphate <=> L-Tryptophan + D-Glyceraldehyde 3-phosphate + H2O (R02722, EC 4.2.1.20). Catalysed by tryptophan synthase alpha chain: FsymDg_2816; tryptophan synthase beta chain: FsymDg_2817.

Phenylalanine biosynthesis, chorismate => phenylpyruvate => phenylalanine (module M00024, partly present)
Step 1: Chorismate <=> Prephenate (R01715, EC 5.4.99.5). Catalysed by chorismate mutase: FsymDg_0886.
Step 2: Prephenate => Phenylpyruvate. Prephenate <=> Phenylpyruvate + H2O + CO2 (R01373, EC 4.2.1.51). Catalysed by prephenate dehydratase: FsymDg_0229.
Step 3: Phenylpyruvate <=> L-Phenylalanine. L-Phenylalanine + 2-Oxoglutarate <=> Phenylpyruvate + L-Glutamate (R00694, EC 2.6.1.1, 2.6.1.9). Catalysed by aspartate aminotransferase: FsymDg_3978; histidinol-phosphate aminotransferase: FsymDg_2501.

Tyrosine biosynthesis, chorismate => HPP => tyrosine (module M00025, partly present)
Step 1: Chorismate <=> Prephenate. Reaction R01715 (FsymDg_0886), as in step 1 of module M00024.
Step 2: Prephenate <=> 3-(4-Hydroxyphenyl)pyruvate. Prephenate + NAD+ <=> 3-(4-Hydroxyphenyl)pyruvate + CO2 + NADH + H+ (R01728, EC 1.3.1.12). Catalysed by prephenate dehydrogenase: FsymDg_1793.
Step 3: 3-(4-Hydroxyphenyl)pyruvate <=> L-Tyrosine. L-Tyrosine + 2-Oxoglutarate <=> 3-(4-Hydroxyphenyl)pyruvate + L-Glutamate (R00734, EC 2.6.1.1, 2.6.1.9). Catalysed by aspartate aminotransferase: FsymDg_3978; histidinol-phosphate aminotransferase: FsymDg_2501.

Further reactions
L-Arogenate => L-Phenylalanine. L-Arogenate <=> L-Phenylalanine + H2O + CO2 (R00691, EC 4.2.1.51). Catalysed by prephenate dehydratase: FsymDg_0229.
Indoleglycerol phosphate <=> Indole. Indoleglycerol phosphate <=> Indole + D-Glyceraldehyde 3-phosphate (R02340, EC 4.2.1.20). Catalysed by tryptophan synthase alpha chain: FsymDg_2816; tryptophan synthase beta chain: FsymDg_2817.
Indole => L-Tryptophan. L-Serine + Indole <=> L-Tryptophan + H2O (R00674, EC 4.2.1.20). Catalysed by tryptophan synthase alpha chain: FsymDg_2816; tryptophan synthase beta chain: FsymDg_2817.
